Organism: Lupinus albus
Source: MapMan bin assignment (PLAZA 5.0)

Uridylate kinase (4):
Lalb_Chr07g0195151 Lalb_Chr12g0210301 Lalb_Chr13g0290861 Lalb_Chr01g0000221

Plastidial UMP kinase (2):
Lalb_Chr13g0296531, Lalb_Chr12g0203241

MapMan bin: Nucleotide metabolism > pyrimidines > phosphotransfers
Identifier: 6.2.3
Parent bin: Nucleotide metabolism > pyrimidines
Child terms with annotated genes: Nucleotide metabolism > pyrimidines > phosphotransfers > uridylate kinase (4); Nucleotide metabolism > pyrimidines > phosphotransfers > plastidial UMP kinase (PUMPKIN) (2)
